# Solute transport > carrier-mediated transport > MFS superfamily > SP family

Organism: Capsicum annuum
Source: MapMan bin assignment (PLAZA 5.0)

Solute transport > carrier-mediated transport > MFS superfamily > SP family > hexose transporter (SGB/GlcT) (3):
CAN.G1152.9, CAN.G885.3, CAN.G215.19

Solute transport > carrier-mediated transport > MFS superfamily > SP family > hexose transporter (VGT) (2):
- CAN.G303.79
- CAN.G253.8

Solute transport > carrier-mediated transport > MFS superfamily > SP family > inositol transporter (INT) (3):
CAN.G65.184, CAN.G484.81, CAN.G696.19

Solute transport > carrier-mediated transport > MFS superfamily > SP family > monosaccharide transporter (AZT) (4):
- CAN.G1238.33
- CAN.G1330.4
- CAN.G1645.2
- CAN.G647.3

Solute transport > carrier-mediated transport > MFS superfamily > SP family > monosaccharide transporter (ERD6) (8):
CAN.G1134.2, CAN.G1172.1, CAN.G1172.4, CAN.G1226.25, CAN.G134.239, CAN.G134.240, CAN.G1675.2, CAN.G627.9

Solute transport > carrier-mediated transport > MFS superfamily > SP family > monosaccharide transporter (STP) (13):
CAN.G1030.11, CAN.G1111.2, CAN.G1183.24, CAN.G1373.25, CAN.G1965.5, CAN.G282.49, CAN.G289.26, CAN.G424.22, CAN.G485.10, CAN.G485.8, CAN.G518.2, CAN.G873.4, CAN.G907.21

Solute transport > carrier-mediated transport > MFS superfamily > SP family > polyol/monosaccharide transporter (PLT) (8):
CAN.G1133.1 CAN.G1627.20 CAN.G311.132 CAN.G322.117 CAN.G486.10 CAN.G53.45 CAN.G809.63 CAN.G809.64

Identifier: 24.2.2.1
Parent bin: Solute transport > carrier-mediated transport > MFS superfamily
Child terms with annotated genes: Solute transport > carrier-mediated transport > MFS superfamily > SP family > hexose transporter (SGB/GlcT) (3); Solute transport > carrier-mediated transport > MFS superfamily > SP family > hexose transporter (VGT) (2); Solute transport > carrier-mediated transport > MFS superfamily > SP family > inositol transporter (INT) (3); Solute transport > carrier-mediated transport > MFS superfamily > SP family > monosaccharide transporter (AZT) (4); Solute transport > carrier-mediated transport > MFS superfamily > SP family > monosaccharide transporter (ERD6) (8); Solute transport > carrier-mediated transport > MFS superfamily > SP family > monosaccharide transporter (STP) (13); Solute transport > carrier-mediated transport > MFS superfamily > SP family > polyol/monosaccharide transporter (PLT) (8)
